A KEGG organism pathway
Organism: Achromobacter mucicolens (Prokaryotes > Bacteria > Betaproteobacteria > Achromobacter)
The steps and any description are KEGG's general ones. This genome's genes are matched to them by orthology.
Only part of this genome's gene assignments is listed here.

Reaction sequence 1:
(1) Pyruvate + Thiamin diphosphate => 2-(alpha-Hydroxyethyl)thiamine diphosphate. Pyruvate + Thiamin diphosphate <=> 2-(alpha-Hydroxyethyl)thiamine diphosphate + CO2 (R00014, EC 1.2.4.1). Catalysed by pyruvate dehydrogenase E1 component: mdeB (PE062_03440), aceE (PE062_07260).
(2) 2-(alpha-Hydroxyethyl)thiamine diphosphate + Enzyme N6-(lipoyl)lysine <=> [Dihydrolipoyllysine-residue acetyltransferase] S-acetyldihydrolipoyllysine + Thiamin diphosphate (R03270, EC 1.2.4.1). Catalysed by pyruvate dehydrogenase E1 component: mdeB, aceE.
(3) [Dihydrolipoyllysine-residue acetyltransferase] S-acetyldihydrolipoyllysine => Acetyl-CoA + Enzyme N6-(dihydrolipoyl)lysine. Acetyl-CoA + Enzyme N6-(dihydrolipoyl)lysine <=> CoA + [Dihydrolipoyllysine-residue acetyltransferase] S-acetyldihydrolipoyllysine (R02569, EC 2.3.1.12). Catalysed by pyruvate dehydrogenase E2 component (dihydrolipoyllysine-residue acetyltransferase): PE062_21325.
Alternative to steps 1-3: Pyruvate => Acetyl-CoA. Pyruvate + CoA + NAD+ <=> Acetyl-CoA + CO2 + NADH + H+ (R00209, EC 1.2.1.104). Catalysed by pyruvate dehydrogenase E1 component: mdeB, aceE; dihydrolipoyl dehydrogenase: PE062_09010, lpdA (PE062_21330); pyruvate dehydrogenase E2 component (dihydrolipoyllysine-residue acetyltransferase): PE062_21325.
(4) Enzyme N6-(dihydrolipoyl)lysine <=> Enzyme N6-(lipoyl)lysine. Enzyme N6-(dihydrolipoyl)lysine + NAD+ <=> Enzyme N6-(lipoyl)lysine + NADH + H+ (R07618, EC 1.8.1.4). Catalysed by dihydrolipoyl dehydrogenase: PE062_09010, lpdA.

Reaction sequence 2:
(1) Octanoyl-[acp] => [Lipoyl-carrier protein E2]-N6-octanoyl-L-lysine. Octanoyl-[acp] + Lipoyl-carrier protein E2 <=> [Lipoyl-carrier protein E2]-N6-octanoyl-L-lysine + Acyl-carrier protein (R12427, EC 2.3.1.181). Catalysed by lipoyl(octanoyl) transferase: lipB (PE062_22840).
(2) [Lipoyl-carrier protein E2]-N6-octanoyl-L-lysine => Enzyme N6-(dihydrolipoyl)lysine. [Lipoyl-carrier protein E2]-N6-octanoyl-L-lysine + [Fe-S] cluster scaffold protein carrying a [4Fe-4S]2+ cluster + 2 S-Adenosyl-L-methionine + 2 Reduced [2Fe-2S] ferredoxin + 8 H+ <=> Enzyme N6-(dihydrolipoyl)lysine + [Fe-S] cluster scaffold protein + 2 Hydrogen sulfide + 4 Fe2+ + 2 L-Methionine + 2 5'-Deoxyadenosine + 2 Oxidized [2Fe-2S] ferredoxin (R12423, EC 2.8.1.8). Catalysed by lipoyl synthase: lipA (PE062_22825).
(3) From the substrate of step 1: Octanoyl-[acp] => [Glycine cleavage system H]-N6-octanoyl-L-lysine. Octanoyl-[acp] + Glycine cleavage system H <=> [Glycine cleavage system H]-N6-octanoyl-L-lysine + Acyl-carrier protein (R12428, EC 2.3.1.181). Catalysed by lipoyl(octanoyl) transferase: lipB.
(4) [Glycine cleavage system H]-N6-octanoyl-L-lysine => Dihydrolipoylprotein. [Glycine cleavage system H]-N6-octanoyl-L-lysine + [Fe-S] cluster scaffold protein carrying a [4Fe-4S]2+ cluster + 2 S-Adenosyl-L-methionine + 2 Reduced [2Fe-2S] ferredoxin + 8 H+ <=> Dihydrolipoylprotein + [Fe-S] cluster scaffold protein + 2 Hydrogen sulfide + 4 Fe2+ + 2 L-Methionine + 2 5'-Deoxyadenosine + 2 Oxidized [2Fe-2S] ferredoxin (R12424, EC 2.8.1.8). Catalysed by lipoyl synthase: lipA.

Reaction sequence 3:
(1) Glycine + Lipoylprotein <=> [Protein]-S8-aminomethyldihydrolipoyllysine + CO2 (R03425, EC 1.4.4.2). Catalysed by glycine cleavage system P protein (glycine dehydrogenase): gcvP (PE062_19895).
(2) [Protein]-S8-aminomethyldihydrolipoyllysine + Tetrahydrofolate <=> Dihydrolipoylprotein + 5,10-Methylenetetrahydrofolate + Ammonia (R04125, EC 2.1.2.10). Catalysed by glycine cleavage system T protein (aminomethyltransferase): gcvT (PE062_19905).
(3) Dihydrolipoylprotein <=> Lipoylprotein. Dihydrolipoylprotein + NAD+ <=> Lipoylprotein + NADH + H+ (R03815, EC 1.8.1.4). Catalysed by dihydrolipoyl dehydrogenase: PE062_09010, lpdA.
(4) From the substrate of step 2: Glycine + Tetrahydrofolate => Ammonia + 5,10-Methylenetetrahydrofolate. Glycine + Tetrahydrofolate + NAD+ <=> 5,10-Methylenetetrahydrofolate + Ammonia + CO2 + NADH + H+ (R01221, EC 1.4.1.27). Catalysed by glycine cleavage system P protein (glycine dehydrogenase): gcvP; dihydrolipoyl dehydrogenase: PE062_09010, lpdA; glycine cleavage system T protein (aminomethyltransferase): gcvT; glycine cleavage system H protein: gcvH (PE062_19900).

Further reactions:
Links Enzyme N6-(dihydrolipoyl)lysine + 2-Methylpropanoyl-CoA and [Dihydrolipoyllysine-residue (2-methylpropanoyl)transferase] S-(2-methylpropanoyl)dihydrolipoyllysine. 2-Methylpropanoyl-CoA + Enzyme N6-(dihydrolipoyl)lysine <=> CoA + [Dihydrolipoyllysine-residue (2-methylpropanoyl)transferase] S-(2-methylpropanoyl)dihydrolipoyllysine (R02662, EC 2.3.1.168). Catalysed by 2-oxoisovalerate dehydrogenase E2 component (dihydrolipoyl transacylase): PE062_06955.
Links Enzyme N6-(dihydrolipoyl)lysine + (S)-2-Methylbutanoyl-CoA and [Dihydrolipoyllysine-residue (2-methylpropanoyl)transferase] S-(2-methylbutanoyl)dihydrolipoyllysine. (S)-2-Methylbutanoyl-CoA + Enzyme N6-(dihydrolipoyl)lysine <=> CoA + [Dihydrolipoyllysine-residue (2-methylpropanoyl)transferase] S-(2-methylbutanoyl)dihydrolipoyllysine (R03174, EC 2.3.1.168). Catalysed by 2-oxoisovalerate dehydrogenase E2 component (dihydrolipoyl transacylase): PE062_06955.
Links Enzyme N6-(dihydrolipoyl)lysine + 3-Methylbutanoyl-CoA and [Dihydrolipoyllysine-residue (2-methylpropanoyl)transferase] S-(3-methylbutanoyl)dihydrolipoyllysine. 3-Methylbutanoyl-CoA + Enzyme N6-(dihydrolipoyl)lysine <=> CoA + [Dihydrolipoyllysine-residue (2-methylpropanoyl)transferase] S-(3-methylbutanoyl)dihydrolipoyllysine (R04097, EC 2.3.1.168). Catalysed by 2-oxoisovalerate dehydrogenase E2 component (dihydrolipoyl transacylase): PE062_06955.
Links Thiamin diphosphate + 3-Methyl-2-oxobutanoic acid and 2-Methyl-1-hydroxypropyl-ThPP. 3-Methyl-2-oxobutanoic acid + Thiamin diphosphate <=> 2-Methyl-1-hydroxypropyl-ThPP + CO2 (R07599, EC 1.2.4.4). Catalysed by 2-oxoisovalerate dehydrogenase E1 component subunit beta: PE062_06950.
Links 2-Methyl-1-hydroxypropyl-ThPP + Enzyme N6-(lipoyl)lysine and Thiamin diphosphate + [Dihydrolipoyllysine-residue (2-methylpropanoyl)transferase] S-(2-methylpropanoyl)dihydrolipoyllysine. 2-Methyl-1-hydroxypropyl-ThPP + Enzyme N6-(lipoyl)lysine <=> [Dihydrolipoyllysine-residue (2-methylpropanoyl)transferase] S-(2-methylpropanoyl)dihydrolipoyllysine + Thiamin diphosphate (R07600, EC 1.2.4.4). Catalysed by 2-oxoisovalerate dehydrogenase E1 component subunit beta: PE062_06950.
Links Thiamin diphosphate + 4-Methyl-2-oxopentanoate and 3-Methyl-1-hydroxybutyl-ThPP. 4-Methyl-2-oxopentanoate + Thiamin diphosphate <=> 3-Methyl-1-hydroxybutyl-ThPP + CO2 (R07601, EC 1.2.4.4). Catalysed by 2-oxoisovalerate dehydrogenase E1 component subunit beta: PE062_06950.
Links 3-Methyl-1-hydroxybutyl-ThPP + Enzyme N6-(lipoyl)lysine and Thiamin diphosphate + [Dihydrolipoyllysine-residue (2-methylpropanoyl)transferase] S-(3-methylbutanoyl)dihydrolipoyllysine. 3-Methyl-1-hydroxybutyl-ThPP + Enzyme N6-(lipoyl)lysine <=> [Dihydrolipoyllysine-residue (2-methylpropanoyl)transferase] S-(3-methylbutanoyl)dihydrolipoyllysine + Thiamin diphosphate (R07602, EC 1.2.4.4). Catalysed by 2-oxoisovalerate dehydrogenase E1 component subunit beta: PE062_06950.
Links Thiamin diphosphate + (S)-3-Methyl-2-oxopentanoic acid and 2-Methyl-1-hydroxybutyl-ThPP. (S)-3-Methyl-2-oxopentanoic acid + Thiamin diphosphate <=> 2-Methyl-1-hydroxybutyl-ThPP + CO2 (R07603, EC 1.2.4.4). Catalysed by 2-oxoisovalerate dehydrogenase E1 component subunit beta: PE062_06950.
Links 2-Methyl-1-hydroxybutyl-ThPP + Enzyme N6-(lipoyl)lysine and Thiamin diphosphate + [Dihydrolipoyllysine-residue (2-methylpropanoyl)transferase] S-(2-methylbutanoyl)dihydrolipoyllysine. 2-Methyl-1-hydroxybutyl-ThPP + Enzyme N6-(lipoyl)lysine <=> [Dihydrolipoyllysine-residue (2-methylpropanoyl)transferase] S-(2-methylbutanoyl)dihydrolipoyllysine + Thiamin diphosphate (R07604, EC 1.2.4.4). Catalysed by 2-oxoisovalerate dehydrogenase E1 component subunit beta: PE062_06950.
[Dihydrolipoyllysine-residue succinyltransferase] S-glutaryldihydrolipoyllysine => Enzyme N6-(dihydrolipoyl)lysine + Glutaryl-CoA. Glutaryl-CoA + Enzyme N6-(dihydrolipoyl)lysine <=> CoA + [Dihydrolipoyllysine-residue succinyltransferase] S-glutaryldihydrolipoyllysine (R02571, EC 2.3.1.61). Catalysed by 2-oxoglutarate dehydrogenase E2 component (dihydrolipoamide succinyltransferase): odhB (PE062_03490).
[Dihydrolipoyllysine-residue succinyltransferase] S-succinyldihydrolipoyllysine => Succinyl-CoA + Enzyme N6-(dihydrolipoyl)lysine. Succinyl-CoA + Enzyme N6-(dihydrolipoyl)lysine <=> CoA + [Dihydrolipoyllysine-residue succinyltransferase] S-succinyldihydrolipoyllysine (R02570, EC 2.3.1.61). Catalysed by 2-oxoglutarate dehydrogenase E2 component (dihydrolipoamide succinyltransferase): odhB.
(R)-Lipoate => Lipoyl-AMP. ATP + (R)-Lipoate <=> Diphosphate + Lipoyl-AMP (R07770, EC 6.3.1.20). Catalysed by lipoate---protein ligase: PE062_07950.
Octanoic acid => [Lipoyl-carrier protein E2]-N6-octanoyl-L-lysine. ATP + Octanoic acid + Lipoyl-carrier protein E2 <=> [Lipoyl-carrier protein E2]-N6-octanoyl-L-lysine + AMP + Diphosphate (R12429, EC 6.3.1.20). Catalysed by lipoate---protein ligase: PE062_07950.
(R)-Lipoate => Lipoylprotein. ATP + (R)-Lipoate + Glycine cleavage system H <=> Lipoylprotein + AMP + Diphosphate (R12433, EC 6.3.1.20). Catalysed by lipoate---protein ligase: PE062_07950.
Dihydrolipoate => Dihydrolipoyl-AMP. ATP + Dihydrolipoate <=> Dihydrolipoyl-AMP + Diphosphate (R12434). Catalysed by lipoate---protein ligase: PE062_07950.
(R)-Lipoate => Enzyme N6-(lipoyl)lysine. ATP + (R)-Lipoate + Lipoyl-carrier protein E2 <=> Enzyme N6-(lipoyl)lysine + AMP + Diphosphate (R12449, EC 6.3.1.20). Catalysed by lipoate---protein ligase: PE062_07950.

This pathway is Lipoic acid metabolism - Achromobacter mucicolens.
KEGG pathway amui00785
Class: Metabolism > Metabolism of cofactors and vitamins

Modules complete in this genome:
Glycine cleavage system (M00621)
Pyruvate oxidation, pyruvate => acetyl-CoA (M00307)
Lipoic acid biosynthesis, plants and bacteria, octanoyl-ACP => dihydrolipoyl-E2/H (M00881)
